L-phenylalanine degradation in Trichogramma brassicae

Class: Amino-acid degradation. Proteins placed by automatic annotation (unreviewed entries).

Sub-pathway: acetoacetate and fumarate from L-phenylalanine
Step 1 of 6: phenylalanine 4-monooxygenase (EC 1.14.16.1). Genes: TBRA_LOCUS1080 (A0A6H5HY59)
  (6R)-L-erythro-5,6,7,8-tetrahydrobiopterin + L-phenylalanine + O2 = (4aS,6R)-4a-hydroxy-L-erythro-5,6,7,8-tetrahydrobiopterin + L-tyrosine [RHEA:20273]
Step 5 of 6: maleylacetoacetate isomerase (EC 5.2.1.2). Genes: TBRA_LOCUS9388 (A0A6H5IPT4)
  4-maleylacetoacetate = 4-fumarylacetoacetate [RHEA:14817]
Step 5 of 6: maleylacetoacetate isomerase (EC 5.2.1.2); glutathione transferase (EC 2.5.1.18). Genes: TBRA_LOCUS12141 (A0A6H5IQ38)
  4-maleylacetoacetate = 4-fumarylacetoacetate [RHEA:14817]
  RX + glutathione = an S-substituted glutathione + a halide anion + H(+) [RHEA:16437]
Step 6 of 6: fumarylacetoacetase (EC 3.7.1.2). Genes: TBRA_LOCUS8360 (A0A6H5IIH8)
  4-fumarylacetoacetate + H2O = acetoacetate + fumarate + H(+) [RHEA:10244]

Not placed at a step:
Other members. Genes: TBRA_LOCUS4149 (A0A6H5IBI1)
